A KEGG organism pathway
Organism: Mycobacterium liflandii (Prokaryotes > Bacteria > Actinomycetota > Mycobacterium)
The steps and any description are KEGG's general ones. This genome's genes are matched to them by orthology.

Reactions:
* L-Glutamate => gamma-L-Glutamyl-L-cysteine. ATP + L-Glutamate + L-Cysteine <=> ADP + Orthophosphate + gamma-L-Glutamyl-L-cysteine (R00894, EC 6.3.2.2). Catalysed by glutamate---cysteine ligase: gshA (MULP_05492); glutamate---cysteine ligase / carboxylate-amine ligase: MULP_00751.
* 5-Oxoproline => L-Glutamate. ATP + 5-Oxoproline + 2 H2O <=> ADP + Orthophosphate + L-Glutamate (R00251, EC 3.5.2.9). Catalysed by 5-oxoprolinase (ATP-hydrolysing) subunit A: lamB (MULP_05334).
* Glutathione => Cys-Gly + L-Glutamate. Glutathione + H2O <=> Cys-Gly + L-Glutamate (R00494, EC 3.4.19.13). Catalysed by gamma-glutamyltranspeptidase / glutathione hydrolase: ggtB (MULP_03963), ggtA (MULP_05161).
* Cys-Gly => Glycine + L-Cysteine. Cys-Gly + H2O <=> L-Cysteine + Glycine (R00899, EC 3.4.11.1, 3.4.11.2). Catalysed by leucyl aminopeptidase: pepB (MULP_03491); aminopeptidase N: pepN (MULP_04055).
* Glutathione + L-Amino acid => (5-L-Glutamyl)-L-amino acid + Cys-Gly. Glutathione + L-Amino acid <=> Cys-Gly + (5-L-Glutamyl)-L-amino acid (R01262, EC 2.3.2.2). Catalysed by gamma-glutamyltranspeptidase / glutathione hydrolase: ggtB, ggtA.
* R-S-Glutathione => R-S-Cysteinylglycine + L-Glutamate. R-S-Glutathione + H2O <=> R-S-Cysteinylglycine + L-Glutamate (R03916, EC 2.3.2.2). Catalysed by gamma-glutamyltranspeptidase / glutathione hydrolase: ggtB, ggtA.
* R-S-Cysteinylglycine => S-Substituted L-cysteine + Glycine. R-S-Cysteinylglycine + H2O <=> S-Substituted L-cysteine + Glycine (R04951, EC 3.4.11.1, 3.4.11.2). Catalysed by leucyl aminopeptidase: pepB; aminopeptidase N: pepN.
* NADP+ => NADPH. Isocitrate + NADP+ <=> 2-Oxoglutarate + CO2 + NADPH + H+ (R00267, EC 1.1.1.42). Catalysed by isocitrate dehydrogenase: icd2 (MULP_00143), icd (MULP_01336).
* NADP+ => NADPH. 6-Phospho-D-gluconate + NADP+ <=> D-Ribulose 5-phosphate + CO2 + NADPH + H+ (R01528, EC 1.1.1.44). Catalysed by 6-phosphogluconate dehydrogenase: gnd2 (MULP_04545).
* NADP+ => NADPH. beta-D-Glucose 6-phosphate + NADP+ <=> D-Glucono-1,5-lactone 6-phosphate + NADPH + H+ (R02736, EC 1.1.1.363, 1.1.1.49). Catalysed by glucose-6-phosphate 1-dehydrogenase: zwf2 (MULP_02695), zwf1 (MULP_04546).
* Putrescine => Spermidine. S-Adenosylmethioninamine + Putrescine <=> 5'-Methylthioadenosine + Spermidine (R01920, EC 2.5.1.16). Catalysed by spermidine synthase: speE (MULP_03046).
* Cadaverine => Aminopropylcadaverine. S-Adenosylmethioninamine + Cadaverine <=> 5'-Methylthioadenosine + Aminopropylcadaverine (R08359, EC 2.5.1.16). Catalysed by spermidine synthase: speE.

Name of this pathway: Glutathione metabolism - Mycobacterium liflandii
KEGG pathway mli00480
Class: Metabolism > Metabolism of other amino acids
